Organism: Oropetium thomaeum
Source: MapMan bin assignment (PLAZA 5.0)

Genes assigned to this bin (2):
- Ot_Chr1_gn31545
- Ot_Chr6_g25670

MapMan bin: Protein homeostasis > autophagy > phagophore expansion > ATG8-binding cargo receptor activities > cargo receptor protein (ATI1/2)
Identifier: 19.3.3.1.1
Parent bin: Protein homeostasis > autophagy > phagophore expansion > ATG8-binding cargo receptor activities
